A KEGG organism pathway
Organism: Permianibacter aggregans (Prokaryotes > Bacteria > other Gammaproteobacteria > Permianibacter)
Projected from a reference pathway through KEGG orthologs, so not all of it need apply to this organism.

## Reaction sequence 1
Step 1: L-Aspartate => Iminoaspartate. L-Aspartate + Oxygen <=> Iminoaspartate + Hydrogen peroxide (R00481, EC 1.4.3.16). Catalysed by L-aspartate oxidase: nadB (E2H98_17020).
Step 2: Iminoaspartate => Quinolinate. Quinolinate + 2 H2O + Orthophosphate <=> Iminoaspartate + Glycerone phosphate (R04292, EC 2.5.1.72). Catalysed by quinolinate synthase: nadA (E2H98_02150).
Step 3: Quinolinate => Nicotinate D-ribonucleotide. Nicotinate D-ribonucleotide + Diphosphate + CO2 <=> Quinolinate + 5-Phospho-alpha-D-ribose 1-diphosphate (R03348, EC 2.4.2.19). Catalysed by nicotinate-nucleotide pyrophosphorylase (carboxylating): nadC (E2H98_04775).
Step 4: Nicotinate D-ribonucleotide <=> Deamino-NAD+. ATP + Nicotinate D-ribonucleotide <=> Diphosphate + Deamino-NAD+ (R03005, EC 2.7.7.18). Catalysed by nicotinate-nucleotide adenylyltransferase: nadD (E2H98_06365).
Step 5: Deamino-NAD+ => NAD+. ATP + Deamino-NAD+ + L-Glutamine + H2O <=> AMP + Diphosphate + NAD+ + L-Glutamate (R00257, EC 6.3.5.1). Catalysed by NAD+ synthase (glutamine-hydrolysing): E2H98_18115.

## Further reactions
* Nicotinate D-ribonucleotide => Nicotinate D-ribonucleoside. Nicotinate D-ribonucleotide + H2O <=> Nicotinate D-ribonucleoside + Orthophosphate (R03346, EC 3.1.3.5). Catalysed by 5'-nucleotidase: E2H98_09560; 5'/3'-nucleotidase: surE (E2H98_03710).
* Deamino-NAD+ => Nicotinate D-ribonucleotide. Deamino-NAD+ + H2O <=> AMP + Nicotinate D-ribonucleotide (R03004, EC 3.6.1.22, 3.6.1.9). Catalysed by NAD+ diphosphatase: nudC (E2H98_03535); nucleoside triphosphate diphosphatase: mazG (E2H98_03765).
* NAD+ => Nicotinamide D-ribonucleotide. NAD+ + H2O <=> AMP + Nicotinamide D-ribonucleotide (R00103, EC 3.6.1.22, 3.6.1.9). Catalysed by NAD+ diphosphatase: nudC; nucleoside triphosphate diphosphatase: mazG.
* Nicotinamide D-ribonucleotide <=> NAD+. ATP + Nicotinamide D-ribonucleotide <=> Diphosphate + NAD+ (R00137, EC 2.7.7.18). Catalysed by nicotinate-nucleotide adenylyltransferase: nadD.
* NAD+ => NADP+. ATP + NAD+ <=> ADP + NADP+ (R00104, EC 2.7.1.23). Catalysed by NAD+ kinase: E2H98_13510.
* NAD+ => Nicotinamide. NAD+ + Histone N6-acetyl-L-lysine + H2O <=> Nicotinamide + Histone-L-lysine + O-Acetyl-ADP-ribose + H+ (R10633, EC 2.3.1.286). Catalysed by NAD-dependent protein deacetylase/lipoamidase: cobB (E2H98_12055).
* NAD+ => Nicotinamide. NAD+ + Protein N6-acetyl-L-lysine + H2O <=> Nicotinamide + Protein lysine + O-Acetyl-ADP-ribose + H+ (R10634, EC 2.3.1.286). Catalysed by NAD-dependent protein deacetylase/lipoamidase: cobB.
* NAD+ <=> NADP+. NADPH + NAD+ + H+ <=> NADP+ + NADH + H+ (R13176, EC 7.1.1.1). Catalysed by proton-translocating NAD(P)+ transhydrogenase subunit alpha: E2H98_12065, E2H98_12070; proton-translocating NAD(P)+ transhydrogenase subunit beta: E2H98_12080.
* Nicotinamide D-ribonucleotide => Nicotinate D-ribonucleotide. Nicotinamide D-ribonucleotide + H2O <=> Nicotinate D-ribonucleotide + Ammonia (R02322, EC 3.5.1.42). Catalysed by nicotinamide-nucleotide amidase: E2H98_02000.
* Nicotinamide D-ribonucleotide => Nicotinamide-beta-riboside. Nicotinamide D-ribonucleotide + H2O <=> Nicotinamide-beta-riboside + Orthophosphate (R02323, EC 3.1.3.5). Catalysed by 5'-nucleotidase: E2H98_09560; 5'/3'-nucleotidase: surE.

The pathway described above: Nicotinate and nicotinamide metabolism - Permianibacter aggregans
KEGG pathway pagr00760
Class: Metabolism > Metabolism of cofactors and vitamins

## Modules complete in this genome
* NAD biosynthesis, aspartate => quinolinate => NAD (M00115)
